EMBL GEMs Tolumonas auensis DSM 9187: Inorganic Ion Transport and Metabolism
Organism: Tolumonas auensis DSM 9187
50 reactions and 45 genes.
The model file names no subsystems; reactions are grouped by the subsystem or pathway that their identifiers have in BiGG, VMH, KEGG or MetaCyc, so a group may be only a fragment of its pathway.

- Calcium [cytosol] + Sodium [periplasm] <=> Sodium [cytosol] + Calcium [periplasm]. Calcium / sodium antiporter (1:1), encoded by WP_015879356.1.
- H+ [cytosol] + 2 Chloride [periplasm] => 2 Chloride [cytosol] + H+ [periplasm]. Chloride transport out via proton antiport (2:1) (periplasm), no gene assigned.
- 4 Cu+ + 4 H+ + O2 => 4 Cu2+ + 2 H2O in the periplasm. Cuprous Oxidase (Cu+1) (EC 1.16.3), encoded by WP_015879053.1.
- Cu2+ [periplasm] => Cu2+ [cytosol]. Copper transport in via permease (no H+), no gene assigned.
- ATP [cytosol] + Cu2+ [cytosol] + H2O [cytosol] => ADP [cytosol] + H+ [cytosol] + Phosphate [cytosol] + Cu2+ [periplasm]. Copper (Cu+2) ABC transporter (periplasm) (EC 3.6.3.4), encoded by WP_015879052.1.
- Hydrogen cyanide + Thiosulfate => H+ + Sulfite + Thiocyanate in the periplasm. Cyanide sulfurtransferase (periplasmic) (EC 2.8.1.1), encoded by WP_012728550.1.
- ATP [cytosol] + H2O [cytosol] + Fe(III)dicitrate [periplasm] => ADP [cytosol] + 2 Citrate [cytosol] + Fe3+ [cytosol] + H+ [cytosol] + Phosphate [cytosol]. Iron transport from ferric-dicitrate via ABC system (periplasm), encoded by WP_015878571.1 and WP_015878572.1 and WP_015878573.1.
- ATP [cytosol] + H2O [cytosol] + Fe-enterobactin [periplasm] => ADP [cytosol] + Fe-enterobactin [cytosol] + H+ [cytosol] + Phosphate [cytosol]. Fe-enterobactin transport via ABC system (periplasm) (EC 3.6.3.34), no gene assigned.
- 2 Fe-enterobactin + Reduced riboflavin => 2 Enterochelin + 2 Fe2+ + 2 H+ + Riboflavin in the cytosol. Fe-enterobactin reduction (Fe(III)-unloading), no gene assigned.
- Fe2+ [cytosol] + H+ [periplasm] => H+ [cytosol] + Fe2+ [periplasm]. Iron (Fe+2) transport out via proton antiport (periplasm), encoded by WP_015879804.1.
- ATP [cytosol] + H2O [cytosol] + Fe2+ [periplasm] => ADP [cytosol] + Fe2+ [cytosol] + H+ [cytosol] + Phosphate [cytosol]. Iron (II) transport via ABC system (periplasm), encoded by WP_015879212.1.
- 4 Fe2+ + 4 H+ + O2 => 4 Fe3+ + 2 H2O in the periplasm. Ferroxidase (EC 1.16.3.1), encoded by WP_015879053.1.
- ATP [cytosol] + H2O [cytosol] + Fe3+ [periplasm] => ADP [cytosol] + Fe3+ [cytosol] + H+ [cytosol] + Phosphate [cytosol]. Iron (III) transport via ABC system (periplasm to cytoplasm) (EC 3.6.3.30), encoded by WP_015879600.1 and WP_015879601.1 and WP_015879602.1.
- Enterochelin [periplasm] + H+ [periplasm] => H+ [cytosol] + Enterochelin [extracellular space]. Enterochelin transport (secretion periplasm), encoded by WP_012728615.1.
- Hg2+ [cytosol] + H+ [periplasm] => H+ [cytosol] + Hg2+ [periplasm]. Mercury (Hg+2) transport out via proton antiport (periplasm), encoded by WP_015879804.1.
- Magnesium [periplasm] => Magnesium [cytosol]. Magnesium (+2) transport in via diffusion, encoded by WP_015878657.1.
- ATP [cytosol] + H2O [cytosol] + Magnesium [periplasm] => ADP [cytosol] + H+ [cytosol] + Magnesium [cytosol] + Phosphate [cytosol]. Magnesium (Mg+2) ABC transporter (ubtake, periplasm) (EC 3.6.3.2), encoded by WP_015878923.1 or WP_015879728.1.
- Mn2+ [cytosol] + H+ [periplasm] => H+ [cytosol] + Mn2+ [periplasm]. Manganese (Mn+2) transport out via proton antiport (periplasm), encoded by WP_012728575.1 or WP_015879804.1.
- ATP [cytosol] + H2O [cytosol] + Molybdate [periplasm] => ADP [cytosol] + H+ [cytosol] + Molybdate [cytosol] + Phosphate [cytosol]. Molybdate transport via ABC system (periplasm) (EC 3.6.3.29), encoded by (WP_012728525.1 and WP_012728526.1 and WP_012729417.1) or (WP_012728242.1 and WP_012728245.1 and WP_012728246.1 and WP_041609427.1).
- Nitrous oxide [periplasm] <=> Nitrous oxide [cytosol]. Nitrious oxide transport (diffusion), spontaneous (no gene).
- 2 Sodium [cytosol] + 3 H+ [periplasm] => 3 H+ [cytosol] + 2 Sodium [periplasm]. Sodium proton antiporter (H:NA is 1.5) (periplasm), encoded by WP_012728402.1.
- Sodium [cytosol] + 2 H+ [periplasm] => 2 H+ [cytosol] + Sodium [periplasm]. Sodium proton antiporter (H:NA is 2) (periplasm), encoded by WP_015879998.1.
- Sodium [cytosol] + H+ [periplasm] => H+ [cytosol] + Sodium [periplasm]. Sodium transport out via proton antiport (cytoplasm to periplasm), encoded by WP_012728466.1 or WP_015879236.1 or WP_015879847.1.
- Ammonium [periplasm] <=> Ammonium [cytosol]. Ammonia reversible transport (periplasm), encoded by WP_012728740.1 (can also be spontaneous).
- H+ [periplasm] + Nitrite [periplasm] <=> H+ [cytosol] + Nitrite [cytosol]. Nitrite transport in via proton symport, reversible (periplasm), encoded by WP_012728728.1.
- Nitric oxide [periplasm] <=> Nitric oxide [cytosol]. NO transport (diffusion), spontaneous (no gene).
- O2 [periplasm] <=> O2 [cytosol]. O2 transport via diffusion (periplasm), spontaneous (no gene).
- H+ [periplasm] + Phosphate [periplasm] <=> H+ [cytosol] + Phosphate [cytosol]. Phosphate reversible transport via symport (periplasm), encoded by WP_012729487.1.
- ATP [cytosol] + H2O [cytosol] + Phosphate [periplasm] => ADP [cytosol] + H+ [cytosol] + 2 Phosphate [cytosol]. Phosphate transport via ABC system (uptake, periplasm) (EC 3.6.3.27), encoded by WP_015879127.1 and WP_015879128.1 and WP_015879129.1 and WP_015879133.1.
- H+ [periplasm] + Salmochelin-S2-Fe-III [extracellular space] => H+ [cytosol] + Salmochelin-S2-Fe-III [periplasm]. Salmochelin s2 Fe III import, no gene assigned.
- ATP [cytosol] + H2O [cytosol] + Salmochelin-S2-Fe-III [periplasm] => ADP [cytosol] + H+ [cytosol] + Phosphate [cytosol] + Salmochelin-S2-Fe-III [cytosol]. Salmochelin s2 Fe III transport via ABC system periplasm, no gene assigned.
- Reduced riboflavin + 2 Salmochelin-S2-Fe-III => 2 Fe2+ + 2 H+ + Riboflavin + 2 Salmochelin-S2 in the cytosol. Salmochelin s2 Fe III reduction and offloading, no gene assigned.
- H2O + Salmochelin-S2 => Salmochelin-S1 + Salmochelin-SX in the cytosol. Salmochelin s2 hydrolase, no gene assigned.
- H2O + Salmochelin-S1 => 2,3-dihydroxybenzoylserine + Salmochelin-SX in the cytosol. Salmochelin s1 hydrolase, no gene assigned.
- ATP [cytosol] + H2O [cytosol] + Salmochelin-S4-Fe-III [periplasm] => ADP [cytosol] + H+ [cytosol] + Phosphate [cytosol] + Salmochelin-S4-Fe-III [cytosol]. Salmochelin S4 Fe III transport via ABC system periplasm, no gene assigned.
- Reduced riboflavin + 2 Salmochelin-S4-Fe-III => 2 Fe2+ + 2 H+ + Riboflavin + 2 Salmochelin-S4 in the cytosol. Salmochelin S4 Fe III reduction Fe III unloading, no gene assigned.
- H+ [periplasm] + Salmochelin-S4 [periplasm] => H+ [cytosol] + Salmochelin-S4 [extracellular space]. Salmochelin S4 transport secretion periplasm, no gene assigned.
- ATP [cytosol] + H2O [cytosol] + Sulfate [periplasm] => ADP [cytosol] + H+ [cytosol] + Phosphate [cytosol] + Sulfate [cytosol]. Sulfate transport via ABC system (periplasm) (EC 3.6.3.25), encoded by (WP_012728525.1 and WP_012728526.1 and WP_012729417.1) or (WP_012728242.1 and WP_012728245.1 and WP_012728246.1 and WP_041609427.1).
- ATP [cytosol] + H2O [cytosol] + Thiosulfate [periplasm] => ADP [cytosol] + H+ [cytosol] + Phosphate [cytosol] + Thiosulfate [cytosol]. Thiosulfate transport via ABC system (periplasm) (EC 3.6.3.25), encoded by WP_012728242.1 and WP_012728245.1 and WP_012728246.1 and WP_041609427.1.
- Cadmium [cytosol] + H+ [periplasm] => H+ [cytosol] + Cadmium [periplasm]. Cadmium (Cd+2) transport out via proton antiport (periplasm), encoded by WP_012728575.1 or WP_015879804.1.
- Cadmium [periplasm] => Cadmium [cytosol]. Cadmium (+2) transport in via permease (no H+), no gene assigned.
- Co2+ [cytosol] + H+ [periplasm] => H+ [cytosol] + Co2+ [periplasm]. Cobalt (Co+2) transport out via proton antiport (periplasm), encoded by WP_012728575.1 or WP_015879804.1.
- Co2+ [periplasm] => Co2+ [cytosol]. Cobalt transport in via permease (no H+), encoded by WP_015878657.1.
- ATP [cytosol] + H2O [cytosol] + Potassium [periplasm] => ADP [cytosol] + H+ [cytosol] + Potassium [cytosol] + Phosphate [cytosol]. Potassium ABC transporter (periplasm) (EC 3.6.3.12), encoded by WP_012729411.1 and WP_012729412.1 and WP_012729413.1.
- Potassium [cytosol] + H+ [periplasm] => H+ [cytosol] + Potassium [periplasm]. Potassium transport out via proton antiport (periplasm), encoded by WP_012728310.1 or WP_012728466.1 or WP_015879236.1 or WP_015879847.1 or WP_015879848.1.
- H+ [periplasm] + Potassium [periplasm] => H+ [cytosol] + Potassium [cytosol]. Potassium transport in via proton symport (periplasm), encoded by WP_012728379.1 or WP_012728579.1 or (WP_012728378.1 and WP_012728379.1) or (WP_012728379.1 and WP_012729091.1) or (WP_012728378.1 and WP_012728379.1 and WP_012729091.1).
- Nickel [cytosol] + H+ [periplasm] => H+ [cytosol] + Nickel [periplasm]. Nickle (Ni+2) transport out via proton antiport (periplasm), encoded by WP_012728575.1 or WP_015879804.1.
- Nickel [periplasm] => Nickel [cytosol]. Nickel (+2) transport in via permease (no H+), encoded by WP_015878657.1.
- Zinc [cytosol] + H+ [periplasm] => H+ [cytosol] + Zinc [periplasm]. Zinc (Zn+2) transport out via proton antiport (periplasm), encoded by WP_012728575.1 or WP_015879804.1.
- Zinc [periplasm] => Zinc [cytosol]. Zinc transport in via permease (no H+), no gene assigned.